A KEGG organism pathway
Organism: Mesobacillus jeotgali (Prokaryotes > Bacteria > Bacilli > Mesobacillus)
Projected from a reference pathway through KEGG orthologs, so not all of it need apply to this organism.

## Reaction sequence 1
Step 1: Pyruvate + Thiamin diphosphate => 2-(alpha-Hydroxyethyl)thiamine diphosphate. Pyruvate + Thiamin diphosphate <=> 2-(alpha-Hydroxyethyl)thiamine diphosphate + CO2 (R00014, EC 1.2.4.1). Catalysed by pyruvate dehydrogenase E1 component subunit alpha: pdhA (FOF60_07885), pdhA (FOF60_09440); pyruvate dehydrogenase E1 component subunit beta: FOF60_07890.
Step 2: 2-(alpha-Hydroxyethyl)thiamine diphosphate + Enzyme N6-(lipoyl)lysine <=> [Dihydrolipoyllysine-residue acetyltransferase] S-acetyldihydrolipoyllysine + Thiamin diphosphate (R03270, EC 1.2.4.1). Catalysed by pyruvate dehydrogenase E1 component subunit alpha: pdhA; pyruvate dehydrogenase E1 component subunit beta: FOF60_07890.
Step 3: [Dihydrolipoyllysine-residue acetyltransferase] S-acetyldihydrolipoyllysine <=> Acetyl-CoA + Enzyme N6-(dihydrolipoyl)lysine. Acetyl-CoA + Enzyme N6-(dihydrolipoyl)lysine <=> CoA + [Dihydrolipoyllysine-residue acetyltransferase] S-acetyldihydrolipoyllysine (R02569, EC 2.3.1.12). Catalysed by pyruvate dehydrogenase E2 component (dihydrolipoyllysine-residue acetyltransferase): FOF60_07895.
Alternative to steps 1-3: Pyruvate => Acetyl-CoA. Pyruvate + CoA + NAD+ <=> Acetyl-CoA + CO2 + NADH + H+ (R00209, EC 1.2.1.104). Catalysed by pyruvate dehydrogenase E1 component subunit alpha: pdhA; pyruvate dehydrogenase E1 component subunit beta: FOF60_07890; dihydrolipoyl dehydrogenase: lpdA (FOF60_07900), lpdA (FOF60_16740); pyruvate dehydrogenase E2 component (dihydrolipoyllysine-residue acetyltransferase): FOF60_07895. Alternatively: 2 Reduced ferredoxin + Acetyl-CoA + CO2 + 2 H+ <=> 2 Oxidized ferredoxin + Pyruvate + CoA (R01196, EC 1.2.7.1, 1.2.7.11). Catalysed by pyruvate ferredoxin oxidoreductase alpha subunit: FOF60_07515; pyruvate ferredoxin oxidoreductase gamma subunit: FOF60_07510; 2-oxoglutarate/2-oxoacid ferredoxin oxidoreductase subunit alpha: FOF60_05500, FOF60_09145; 2-oxoglutarate/2-oxoacid ferredoxin oxidoreductase subunit beta: FOF60_05505, FOF60_09150.
Step 4: Enzyme N6-(dihydrolipoyl)lysine <=> Enzyme N6-(lipoyl)lysine. Enzyme N6-(dihydrolipoyl)lysine + NAD+ <=> Enzyme N6-(lipoyl)lysine + NADH + H+ (R07618, EC 1.8.1.4). Catalysed by dihydrolipoyl dehydrogenase: lpdA.

## Reaction sequence 2
Step 1: Acetyl-CoA <=> Acetyl phosphate. Acetyl-CoA + Orthophosphate <=> CoA + Acetyl phosphate (R00230, EC 2.3.1.8). Catalysed by phosphate acetyltransferase: pta (FOF60_23590); putative phosphotransacetylase: FOF60_13485.
Step 2: Acetyl phosphate <=> Acetate. ATP + Acetate <=> ADP + Acetyl phosphate (R00315, EC 2.7.2.1). Catalysed by acetate kinase: FOF60_18745.

## Reaction sequence 3
Step 1: Phosphoenolpyruvate + CO2 => Oxaloacetate. Orthophosphate + Oxaloacetate <=> H2O + Phosphoenolpyruvate + CO2 (R00345, EC 4.1.1.31). Catalysed by phosphoenolpyruvate carboxylase: ppc (FOF60_13740).
Step 2: Oxaloacetate <=> (S)-Malate. (S)-Malate + NAD+ <=> Oxaloacetate + NADH + H+ (R00342, EC 1.1.1.37). Catalysed by malate dehydrogenase: mdh (FOF60_18560).

## Further reactions
Pyruvate <=> Phosphoenolpyruvate. ATP + Pyruvate + Orthophosphate <=> AMP + Phosphoenolpyruvate + Diphosphate (R00206, EC 2.7.9.1). Catalysed by pyruvate, orthophosphate dikinase: ppdK (FOF60_14540).
Phosphoenolpyruvate => Pyruvate. ATP + Pyruvate <=> ADP + Phosphoenolpyruvate (R00200, EC 2.7.1.40). Catalysed by pyruvate kinase: pyk (FOF60_18590).
Acetyl phosphate => Acetate. Acetyl phosphate + H2O <=> Acetate + Orthophosphate (R00317, EC 3.6.1.7). Catalysed by acylphosphatase: FOF60_04100.
Acetyl-CoA + Formate <=> Pyruvate. Acetyl-CoA + Formate <=> CoA + Pyruvate (R00212, EC 2.3.1.54). Catalysed by formate C-acetyltransferase: pflB (FOF60_14850).
Acetate <=> Acetyl adenylate. ATP + Acetate <=> Diphosphate + Acetyl adenylate (R00316, EC 6.2.1.1). Catalysed by acetyl-CoA synthetase: FOF60_18805, acsA (FOF60_18870).
Acetyl adenylate <=> Acetyl-CoA. Acetyl adenylate + CoA <=> AMP + Acetyl-CoA (R00236, EC 6.2.1.1). Catalysed by acetyl-CoA synthetase: FOF60_18805, acsA.
Acetyl-CoA => Acetoacetyl-CoA. 2 Acetyl-CoA <=> CoA + Acetoacetyl-CoA (R00238, EC 2.3.1.9). Catalysed by acetyl-CoA C-acetyltransferase: FOF60_12395, FOF60_16505.
Acetyl-CoA => (S)-Malate. (S)-Malate + CoA <=> Acetyl-CoA + H2O + Glyoxylate (R00472, EC 2.3.3.9). Catalysed by malate synthase: aceB (FOF60_01750).
(S)-Malate <=> Pyruvate. (S)-Malate + NAD+ <=> Pyruvate + CO2 + NADH + H+ (R00214, EC 1.1.1.38). Catalysed by malate dehydrogenase (oxaloacetate-decarboxylating): FOF60_11155, FOF60_18615.
Acetate <=> Acetyl-CoA. Succinyl-CoA + Acetate <=> Acetyl-CoA + Succinate (R10343, EC 2.8.3.18). Catalysed by succinyl-CoA:acetate CoA-transferase: FOF60_01410.
Acetyl-CoA => Malonyl-CoA. ATP + Acetyl-CoA + HCO3- <=> ADP + Orthophosphate + Malonyl-CoA (R00742, EC 6.4.1.2). Catalysed by acetyl-CoA carboxylase, biotin carboxylase subunit: FOF60_08195, accC (FOF60_16840); acetyl-CoA carboxylase carboxyl transferase subunit alpha: accA (FOF60_18600); acetyl-CoA carboxylase carboxyl transferase subunit beta: accD (FOF60_18605).
Acetyl-CoA => alpha-Isopropylmalate. alpha-Isopropylmalate + CoA <=> Acetyl-CoA + 3-Methyl-2-oxobutanoic acid + H2O (R01213, EC 2.3.3.13). Catalysed by 2-isopropylmalate synthase: FOF60_18210.
(R)-Lactate => Pyruvate. (R)-Lactate + 2 Ferricytochrome c <=> Pyruvate + 2 Ferrocytochrome c + 2 H+ (R00197, EC 1.1.2.4). Catalysed by D-lactate dehydrogenase (cytochrome): FOF60_21035.
Oxaloacetate <=> Phosphoenolpyruvate. ATP + Oxaloacetate <=> ADP + Phosphoenolpyruvate + CO2 (R00341, EC 4.1.1.49). Catalysed by phosphoenolpyruvate carboxykinase (ATP): pckA (FOF60_19220).
Phosphoenolpyruvate => Pyruvate. Nucleoside triphosphate + Pyruvate <=> NDP + Phosphoenolpyruvate (R02320, EC 2.7.1.40). Catalysed by pyruvate kinase: pyk.
(S)-Malate <=> Fumarate. (S)-Malate <=> Fumarate + H2O (R01082, EC 4.2.1.2). Catalysed by fumarate hydratase, class I: FOF60_04390; fumarate hydratase, class II: fumC (FOF60_05800).
(S)-Malate <=> Oxaloacetate. (S)-Malate + FAD <=> Oxaloacetate + FADH2 (R01257, EC 1.1.5.4). Catalysed by malate dehydrogenase (quinone): FOF60_24075.
(S)-Lactate <=> Pyruvate. (S)-Lactate + NAD+ <=> Pyruvate + NADH + H+ (R00703, EC 1.1.1.27). Catalysed by L-lactate dehydrogenase: FOF60_17135.
Acetaldehyde <=> Acetyl-CoA. Acetaldehyde + CoA + NAD+ <=> Acetyl-CoA + NADH + H+ (R00228, EC 1.2.1.10). Catalysed by acetaldehyde dehydrogenase / alcohol dehydrogenase: adhE (FOF60_11975).
Acetaldehyde <=> Acetate. Acetaldehyde + NAD+ + H2O <=> Acetate + NADH + H+ (R00710, EC 1.2.1.3). Catalysed by aldehyde dehydrogenase (NAD+): FOF60_09370, FOF60_12590.
Ethanol <=> Acetaldehyde. Ethanol + NAD+ <=> Acetaldehyde + NADH + H+ (R00754, EC 1.1.1.1). Catalysed by S-(hydroxymethyl)glutathione dehydrogenase / alcohol dehydrogenase: FOF60_12555, FOF60_14680; acetaldehyde dehydrogenase / alcohol dehydrogenase: adhE.
(R)-S-Lactoylglutathione => (R)-Lactate. (R)-S-Lactoylglutathione + H2O <=> Glutathione + (R)-Lactate (R01736, EC 3.1.2.6). Catalysed by hydroxyacylglutathione hydrolase: FOF60_17075.
Methylglyoxal <=> (S)-Lactaldehyde. (S)-Lactaldehyde + NADP+ <=> Methylglyoxal + NADPH + H+ (R02260, EC 1.1.1.283). Catalysed by methylglyoxal/glyoxal reductase: FOF60_05425, FOF60_05580.
(R)-S-Lactoylglutathione <=> Methylglyoxal. (R)-S-Lactoylglutathione <=> Glutathione + Methylglyoxal (R02530, EC 4.4.1.5). Catalysed by lactoylglutathione lyase: FOF60_11630.

## Other genes on the map
FOF60_06280: fumarylacetoacetate hydrolase family protein [K29029; EC 5.3.2.2]

Name of this pathway: Pyruvate metabolism - Mesobacillus jeotgali
KEGG pathway mjo00620
Class: Metabolism > Carbohydrate metabolism

## Modules complete in this genome
Phosphate acetyltransferase-acetate kinase pathway, acetyl-CoA => acetate (M00579)
CAM (Crassulacean acid metabolism), dark (M00168)
Pyruvate oxidation, pyruvate => acetyl-CoA (M00307)
